glycine betaine biosynthesis III (plants) in Chrysoparadoxa australica
Subsystem of phaeogem Chrysoparadoxa australica, a genome-scale metabolic model of Chrysoparadoxa australica. It holds 3 reactions and 5 genes.

- choline + dioxygen + 2 a reduced ferredoxin [iron-sulfur] cluster + 2 H+ → betaine aldehyde hydrate + H2O + 2 an oxidized ferredoxin [iron-sulfur] cluster in the cytosol. choline monooxygenase, encoded by C_australica_Contig_19416_1_1 and C_australica_Contig_3599_1_1.
- betaine aldehyde hydrate ⇌ betaine aldehyde + H2O in the cytosol. RXN-6268, no gene assigned.
- betaine aldehyde + NAD+ + H2O ⇌ 2 H+ + glycine betaine + NADH in the cytosol. p-cumic alcohol:NAD+ oxidoreductase, encoded by (C_australica_Contig_749_5_3) or (C_australica_Contig_505_5_16) or (C_australica_Contig_1333_4_1).